UMP biosynthesis via salvage pathway in Leeuwenhoekiella aestuarii

Class: Pyrimidine metabolism. Proteins placed by automatic annotation (unreviewed entries).

Sub-pathway: UMP from uridine
Step 1 of 1: uridine/cytidine kinase (EC 2.7.1.48). Genes: DSM04_103225 (A0A4Q0NW58)
  cytidine + ATP = CMP + ADP + H(+) [RHEA:24674]
  uridine + ATP = UMP + ADP + H(+) [RHEA:16825]
